Solute transport > carrier-mediated transport > MFS superfamily > phosphate transporter (PHT1)
Oryza sativa Kitaake, MapMan bin assignment (PLAZA 5.0)

Identifier: 24.2.2.6
Parent bin: Solute transport > carrier-mediated transport > MFS superfamily

Genes assigned to this bin (13):
- OsKitaake01g267100
- OsKitaake03g030000
- OsKitaake03g040600
- OsKitaake03g040700
- OsKitaake03g040900
- OsKitaake04g033100
- OsKitaake04g033200
- OsKitaake04g033300
- OsKitaake06g137400
- OsKitaake06g137600
- OsKitaake08g252900
- OsKitaake10g114600
- OsKitaake10g114700
